Urea degradation in Corynebacterium lactis RW2-5

Class: Nitrogen metabolism. Proteins placed by automatic annotation (unreviewed entries).

Sub-pathway: CO(2) and NH(3) from urea (urease route)
Step 1 of 1: urease (EC 3.5.1.5). Genes: ureC (CLAC_01900, A0A0K2GY17)
  urea + 2 H2O + H(+) = hydrogencarbonate + 2 NH4(+) [RHEA:20557]
